A KEGG organism pathway
Organism: Lotus japonicus (Eukaryotes > Plants > Eudicots > Pea family)
Derived from the reference map by orthology, which does not show that the pathway is active here.

## Reactions
* Paragloboside => IV4Gala-nLc4-Cer. UDP-D-galactose + Paragloboside <=> UDP + IV4Gala-nLc4-Cer (R11375, EC 2.4.1.228). Catalysed by lactosylceramide 4-alpha-galactosyltransferase: Lj1g3v2311890.1, Lj1g3v2311900.1, Lj6g3v2044530.1.

The pathway described above: Glycosphingolipid biosynthesis - lacto and neolacto series - Lotus japonicus
KEGG pathway lja00601
Class: Metabolism > Glycan biosynthesis and metabolism
